Carbohydrate metabolism > starch metabolism > biosynthesis > starch synthase activities > starch synthase (SSIII)
Lolium perenne, MapMan bin assignment (PLAZA 5.0)

Identifier: 3.2.2.4.3
Parent bin: Carbohydrate metabolism > starch metabolism > biosynthesis > starch synthase activities

Genes assigned to this bin (2):
- V3.Lp_chr7_0.1G7156
- V3.Lp_chr2_0G21440
